One subsystem of KBase model GCF_000477435.1, a genome-scale metabolic model of Candidatus Symbiobacter mobilis CR: 12 reactions and 8 genes.
The model file names no subsystems; reactions are grouped by the subsystem or pathway that their identifiers have in BiGG, VMH, KEGG or MetaCyc, so a group may be only a fragment of its pathway.

1. dimethyallyl diphosphate:NADP+ oxidoreductase, EC 1.17.1.2
   NADPH + H+ + 1-Hydroxy-2-methyl-2-butenyl 4-diphosphate => H2O + NADP + DMAPP  (cytosol)
   Genes: CENROD_RS11940

2. Dimethylallyl-diphosphate:isopentenyl-diphosphate, EC 2.5.1.1
   Isopentenyldiphosphate + DMAPP => PPi + H+ + Geranyldiphosphate  (cytosol)
   Genes: CENROD_RS11750 and CENROD_RS03885

3. Geranyl-diphosphate:isopentenyl-diphosphate geranyltrans-transferase, EC 2.5.1.10
   Isopentenyldiphosphate + Geranyldiphosphate => PPi + H+ + Farnesyldiphosphate  (cytosol)
   Genes: CENROD_RS11750 and CENROD_RS03885

4. trans,trans-Farnesyl-diphosphate:isopentenyl-diphosphate farnesyltranstransferase, EC 2.5.1.29
   Isopentenyldiphosphate + Farnesyldiphosphate => PPi + H+ + Geranylgeranyl diphosphate  (cytosol)
   Genes: CENROD_RS03885

5. Undecaprenyl diphosphate synthase, EC 2.5.1.31
   8 Isopentenyldiphosphate + Farnesyldiphosphate <=> 8 PPi + 8 H+ + Bactoprenyl diphosphate  (cytosol)
   Genes: CENROD_RS00120

6. 1-Deoxy-D-xylulose-5-phosphate isomeroreductase, EC 1.1.1.267
   NADP + 2-C-methyl-D-erythritol4-phosphate <=> NADPH + H+ + 1-deoxy-D-xylulose5-phosphate  (cytosol)
   Genes: CENROD_RS00110

7. 1-hydroxy-2-methyl-2-(E)-butenyl 4-diphosphate reductase (dmpp), EC 1.17.1.2
   NADH + H+ + 1-Hydroxy-2-methyl-2-butenyl 4-diphosphate => H2O + NAD + DMAPP  (cytosol)
   Genes: CENROD_RS11940

8. isopentenyl-diphosphate:NAD+ oxidoreductase, EC 1.17.1.2
   NADH + H+ + 1-Hydroxy-2-methyl-2-butenyl 4-diphosphate => H2O + NAD + Isopentenyldiphosphate  (cytosol)
   Genes: CENROD_RS11940

9. CTP: 2-C-Methyl-D-erythritol 4-phosphate cytidylyltransferase, EC 2.7.7.60
   CTP + 2-C-methyl-D-erythritol4-phosphate <=> PPi + 4--cytidine5-diphospho-2-C-methyl-D-erythritol  (cytosol)
   Genes: CENROD_RS09515

10. ATP:4-(Cytidine 5'-diphospho)-2-C-methyl-D-erythritol 2-phosphotransferase, EC 2.7.1.148
   ATP + 4--cytidine5-diphospho-2-C-methyl-D-erythritol <=> ADP + H+ + 2-phospho-4--cytidine5-diphospho-2-C-methyl-D-erythritol  (cytosol)
   Genes: CENROD_RS05265

11. 2-Phospho-4-(cytidine 5'-diphospho)-2-C-methyl-D-erythritol CMP-lyase (cyclizing), EC 4.6.1.12
   2-phospho-4--cytidine5-diphospho-2-C-methyl-D-erythritol <=> CMP + 2-C-methyl-D-erythritol2-4-cyclodiphosphate  (cytosol)
   Genes: CENROD_RS09520

12. isopentenyl-diphosphate:NAD(P)+ oxidoreductase, EC 1.17.1.2
   NADPH + H+ + 1-Hydroxy-2-methyl-2-butenyl 4-diphosphate => H2O + NADP + Isopentenyldiphosphate  (cytosol)
   Genes: CENROD_RS11940

Genes: CENROD_RS11940, CENROD_RS03885, CENROD_RS00110, CENROD_RS09520, CENROD_RS05265, CENROD_RS09515, CENROD_RS11750, CENROD_RS00120

Subsystem: Terpenoid backbone biosynthesis